Transport, extracellular in Desulfatiglans anilini DSM 4660
Subsystem of EMBL GEMs Desulfatiglans anilini DSM 4660, a genome-scale metabolic model of Desulfatiglans anilini DSM 4660. It holds 24 reactions and 11 genes.
The model file names no subsystems; reactions are grouped by the subsystem or pathway that their identifiers have in BiGG, VMH, KEGG or MetaCyc, so a group may be only a fragment of its pathway.

- 4-Aminobutanoate [extracellular space] + H+ [extracellular space] <-> 4-Aminobutanoate [cytosol] + H+ [cytosol]. 4 aminobutyrate reversible transport in via proton symport, no gene assigned.
- Acetaldehyde [extracellular space] <-> Acetaldehyde [cytosol]. Acetaldehyde reversible transport, spontaneous (no gene).
- D Arabinose [extracellular space] <-> D Arabinose [cytosol]. D arabinose reversible transport, no gene assigned.
- Butyrate (n-C4:0) [extracellular space] + H+ [extracellular space] <-> Butyrate (n-C4:0) [cytosol] + H+ [cytosol]. Butyrate transport via proton symport, reversible, no gene assigned.
- CO2 [extracellular space] <-> CO2 [cytosol]. CO2 transporter via diffusion, spontaneous (no gene).
- Deoxyadenosine [extracellular space] + H+ [extracellular space] -> Deoxyadenosine [cytosol] + H+ [cytosol]. Deoxyadenosine transport in via proton symport, encoded by WP_028322195.1.
- Deoxycytidine [extracellular space] + H+ [extracellular space] -> Deoxycytidine [cytosol] + H+ [cytosol]. Deoxycytidine transport in via proton symport, encoded by WP_028322195.1.
- Deoxyuridine [extracellular space] + H+ [extracellular space] -> Deoxyuridine [cytosol] + H+ [cytosol]. Deoxyuridine transport in via proton symport, encoded by WP_028322195.1.
- Ethanolamine [extracellular space] <-> Ethanolamine [cytosol]. Ethanolamine transport via diffusion  extracellular, no gene assigned.
- H2O [extracellular space] <-> H2O [cytosol]. H2O transport via diffusion, spontaneous (no gene).
- Hydrogen sulfide [extracellular space] <-> Hydrogen sulfide [cytosol]. H2St, spontaneous (no gene).
- H+ [extracellular space] + Potassium [extracellular space] -> H+ [cytosol] + Potassium [cytosol]. Potassium reversible transport  via proton symport, encoded by WP_028320169.1 or WP_028322028.1 or WP_051184817.1.
- Sodium [cytosol] + H+ [extracellular space] -> H+ [cytosol] + Sodium [extracellular space]. Sodium proton antiporter  HNA is 11, encoded by WP_035254637.1.
- Ammonium [extracellular space] <-> Ammonium [cytosol]. Ammonia reversible transport, encoded by WP_028322941.1 (can also be spontaneous).
- Nitric oxide [extracellular space] <-> Nitric oxide [cytosol]. NO transport (diffusion), no gene assigned.
- O2 [extracellular space] <-> O2 [cytosol]. O2 transport  diffusion, spontaneous (no gene).
- H+ [extracellular space] + Phosphate [extracellular space] <-> H+ [cytosol] + Phosphate [cytosol]. Phosphate reversible transport via symport, encoded by WP_028322130.1 or WP_051185134.1.
- Ornithine [cytosol] + Putrescine [extracellular space] <-> Putrescine [cytosol] + Ornithine [extracellular space]. Putrescine/ornithine antiporter, encoded by WP_084517393.1.
- H+ [extracellular space] + Putrescine [extracellular space] -> H+ [cytosol] + Putrescine [cytosol]. Putrescine transport in via proton symport, reversible, no gene assigned.
- 2 Sodium [extracellular space] + Sulfate [extracellular space] -> 2 Sodium [cytosol] + Sulfate [cytosol]. SO4t4 2, encoded by WP_028322600.1.
- Spermidine [cytosol] + H+ [extracellular space] -> H+ [cytosol] + Spermidine [extracellular space]. Spermidine transport out via proton antiport, encoded by WP_035254001.1.
- H+ [extracellular space] + Thiamin [extracellular space] -> H+ [cytosol] + Thiamin [cytosol]. Thiamine transport in via proton symport, no gene assigned.
- H+ [extracellular space] + Uridine [extracellular space] -> H+ [cytosol] + Uridine [cytosol]. Uridine transport in via proton symport, encoded by WP_028322195.1.
- H+ [extracellular space] + Xanthosine [extracellular space] <-> H+ [cytosol] + Xanthosine [cytosol]. Xanthosine transport in via proton symport, no gene assigned.

Genes: WP_028322195.1, WP_028320169.1, WP_028322028.1, WP_051184817.1, WP_035254637.1, WP_028322941.1, WP_028322130.1, WP_051185134.1, WP_084517393.1, WP_028322600.1, WP_035254001.1